Response to phosphate deficiency

Organism: Jatropha curcas
Source: Plant Reactome R-JCU-9031225; GO: phosphate ion homeostasis (GO:0055062)

Inferred computationally, by protein orthology, from the curated rice pathway; names of forms and residue numbers follow that pathway's proteins.

Part of: Responses to stimuli: abiotic stimuli and stresses

Steps (the source gives no order):

1. Vesicular trafficking of PT2
Inputs: Homologues of PT8 [endoplasmic reticulum lumen]
Outputs: Homologues of PT8 [plasma membrane]
Where:
  Homologues of PT8 = any of JcCB0465351.10, JcCB0188171.10, JcCA0275691.10

2. Vesicular trafficking of PT8
Inputs: Homologues of PT8 [endoplasmic reticulum lumen]
Outputs: Homologues of PT8 [plasma membrane]

Members (3): JcCA0275691.10, JcCB0188171.10, JcCB0465351.10